Organism: Arabidopsis thaliana
Source: PlantRegMap
Method: promoter motif matches that lie in conserved elements or pass the FunTFBS conservation filter

Targets with a functional binding site (FunTFBS) (5):
AT1G66220, AT1G71320, AT1G33890, AT5G11560, AT1G34050

Targets with a motif in a conserved element (13):
AT1G54450, AT1G72700, AT1G76070, AT2G38970, AT4G37520, AT5G05965, AT5G06810, BRI1, JKD, MYB96, PFL, QRT3, WAG2

Regulon: WOX11 targets
Transcription factor gene: AT3G03660
Family: WOX
Product: WUSCHEL related homeobox 11
